L-tryptophan biosynthesis in Yoonia sediminilitoris

Class: Amino-acid biosynthesis. Proteins placed by automatic annotation (unreviewed entries).

Sub-pathway: L-tryptophan from chorismate
Step 1 of 5: anthranilate synthase (EC 4.1.3.27). Genes: trpE (C8N45_101898, A0A2T6KRX3)
  chorismate + L-glutamine = anthranilate + pyruvate + L-glutamate + H(+) [RHEA:21732]
Step 2 of 5: anthranilate phosphoribosyltransferase (EC 2.4.2.18). Genes: trpD (C8N45_101895, A0A2T6KRX4)
  N-(5-phospho-beta-D-ribosyl)anthranilate + diphosphate = 5-phospho-alpha-D-ribose 1-diphosphate + anthranilate [RHEA:11768]
Step 3 of 5: phosphoribosylanthranilate isomerase (EC 5.3.1.24). Genes: trpF (C8N45_101191, A0A2T6KPY4)
  N-(5-phospho-beta-D-ribosyl)anthranilate = 1-(2-carboxyphenylamino)-1-deoxy-D-ribulose 5-phosphate [RHEA:21540]
Step 4 of 5: indole-3-glycerol-phosphate synthase (EC 4.1.1.48). Genes: trpC (C8N45_101892, A0A2T6KRW3)
  1-(2-carboxyphenylamino)-1-deoxy-D-ribulose 5-phosphate + H(+) = (1S,2R)-1-C-(indol-3-yl)glycerol 3-phosphate + CO2 + H2O [RHEA:23476]
Step 5 of 5: tryptophan synthase (EC 4.2.1.20). Genes: trpA (C8N45_11146, A0A2T6KB13), trpB (C8N45_101192, A0A2T6KPZ1)
  (1S,2R)-1-C-(indol-3-yl)glycerol 3-phosphate + L-serine = D-glyceraldehyde 3-phosphate + L-tryptophan + H2O [RHEA:10532]
